Fatty Acid Degradation in Herbiconiux ginsengi CGMCC 4 3491
Subsystem of EMBL GEMs Herbiconiux ginsengi CGMCC 4 3491, a genome-scale metabolic model of Herbiconiux ginsengi CGMCC 4 3491. It holds 3 reactions and 3 genes.
The model file names no subsystems; reactions are grouped by the subsystem or pathway that their identifiers have in BiGG, VMH, KEGG or MetaCyc, so a group may be only a fragment of its pathway.

- Crotonoyl-CoA + H+ + NADH -> Butanoyl-CoA + NAD+ in the cytosol. Acyl-CoA dehydrogenase (butanoyl-CoA) (EC 1.3.99.2), encoded by WP_092555129.1 or WP_092558145.1.
- H+ + Trans-Hex-2-enoyl-CoA + NADH -> Hexanoyl-CoA (n-C6:0CoA) + NAD+ in the cytosol. Acyl-CoA dehydrogenase (hexanoyl-CoA) (EC 1.3.1.44), encoded by WP_092558145.1.
- ATP + CoA + Tetradecanoate (n-C14:0) -> AMP + Diphosphate + Tetradecanoyl-CoA (n-C14:0CoA) in the cytosol. Fatty acid  CoA ligase  tetradecanoate, encoded by WP_092557446.1.

Genes: WP_092555129.1, WP_092558145.1, WP_092557446.1